Organism: Mus musculus (translated from human by orthology)
Evidence: text mining, prediction, high-throughput screens or automatic expansion of pathway diagrams; not curated as such by hand

Text-mined or predicted regulation:
1. Transcription factors without a cited paper, each regulates transcription of [this gene product]: Cebpa, Ctcf, E2f4, Ets1, Fos, Foxa1, Gata3, Hnf4a, Mitf, Stat1, Tfap2c [PAZAR, DoRothEA confidence D]; Cebpg, Glyr1 [ReMap, DoRothEA confidence D]; Foxp1 [PAZAR, ReMap, DoRothEA confidence B]; Mafk, Srf, Usf1, Usf2 [ENCODE-proximal]

Target: U2surp
Identifier: Q6NV83
Protein name: U2 snRNP-associated SURP motif-containing protein